Organism: Sinocyclocheilus anshuiensis. Proteins placed by automatic annotation (unreviewed entries).

Sub-pathway: L-asparagine from L-aspartate (L-Gln route)
Step 1 of 1: asparagine synthase (glutamine-hydrolyzing) (EC 6.3.5.4). Genes: LOC107702657 (A0A671MYN6), asns (A0A671N4Q3)
  L-aspartate + L-glutamine + ATP + H2O = L-asparagine + L-glutamate + AMP + diphosphate + H(+) [RHEA:12228]

Pathway: L-asparagine biosynthesis (amino-acid biosynthesis) in Sinocyclocheilus anshuiensis.
